IMP biosynthesis via de novo pathway in Shewanella frigidimarina NCIMB 400

Class: Purine metabolism. Proteins placed by automatic annotation (unreviewed entries).

Sub-pathway: 5-amino-1-(5-phospho-D-ribosyl)imidazole-4-carboxylate from 5-amino-1-(5-phospho-D-ribosyl)imidazole (N5-CAIR route)
Step 1 of 2: 5-(carboxyamino)imidazole ribonucleotide synthase (EC 6.3.4.18). Genes: purK (Sfri_1075, Q085Y7)
  5-amino-1-(5-phospho-beta-D-ribosyl)imidazole + hydrogencarbonate + ATP = 5-carboxyamino-1-(5-phospho-D-ribosyl)imidazole + ADP + phosphate + 2 H(+) [RHEA:19317]
Step 2 of 2: 5-(carboxyamino)imidazole ribonucleotide mutase (EC 5.4.99.18). Genes: purE (Sfri_1076, Q085Y6)
  5-carboxyamino-1-(5-phospho-D-ribosyl)imidazole + H(+) = 5-amino-1-(5-phospho-D-ribosyl)imidazole-4-carboxylate [RHEA:13193]

Sub-pathway: 5-amino-1-(5-phospho-D-ribosyl)imidazole-4-carboxamide from 5-amino-1-(5-phospho-D-ribosyl)imidazole-4-carboxylate
Step 2 of 2: adenylosuccinate lyase (EC 4.3.2.2). Genes: Sfri_2262 (Q081F7)
  N(6)-(1,2-dicarboxyethyl)-AMP = fumarate + AMP [RHEA:16853]
  (2S)-2-[5-amino-1-(5-phospho-beta-D-ribosyl)imidazole-4-carboxamido]succinate = 5-amino-1-(5-phospho-beta-D-ribosyl)imidazole-4-carboxamide + fumarate [RHEA:23920]

Sub-pathway: N(1)-(5-phospho-D-ribosyl)glycinamide from 5-phospho-alpha-D-ribose 1-diphosphate
Step 1 of 2: amidophosphoribosyltransferase (EC 2.4.2.14). Genes: purF (Sfri_1399, Q084R4)
  5-phospho-beta-D-ribosylamine + L-glutamate + diphosphate = 5-phospho-alpha-D-ribose 1-diphosphate + L-glutamine + H2O [RHEA:14905]
Step 2 of 2: phosphoribosylamine--glycine ligase (EC 6.3.4.13). Genes: purD (Sfri_0492, Q088G1)
  5-phospho-beta-D-ribosylamine + glycine + ATP = N(1)-(5-phospho-beta-D-ribosyl)glycinamide + ADP + phosphate + H(+) [RHEA:17453]

Sub-pathway: N(2)-formyl-N(1)-(5-phospho-D-ribosyl)glycinamide from N(1)-(5-phospho-D-ribosyl)glycinamide (10-formyl THF route)
Step 1 of 1: phosphoribosylglycinamide formyltransferase 1 (EC 2.1.2.2). Genes: purN (Sfri_1451, Q084L2)
  N(1)-(5-phospho-beta-D-ribosyl)glycinamide + (6R)-10-formyltetrahydrofolate = N(2)-formyl-N(1)-(5-phospho-beta-D-ribosyl)glycinamide + (6S)-5,6,7,8-tetrahydrofolate + H(+) [RHEA:15053]

Sub-pathway: formate from 10-formyl-5,6,7,8-tetrahydrofolate
Step 1 of 1: formyltetrahydrofolate deformylase (EC 3.5.1.10). Genes: purU (Sfri_1265, Q085E7)
  (6R)-10-formyltetrahydrofolate + H2O = (6S)-5,6,7,8-tetrahydrofolate + formate + H(+) [RHEA:19833]
